Protein lipoylation via endogenous pathway in Naumovozyma dairenensis CBS 421

Class: Protein modification. Proteins placed by automatic annotation (unreviewed entries).

Sub-pathway: protein N(6)-(lipoyl)lysine from octanoyl-[acyl-carrier-protein]
Step 1 of 2: lipoyl(octanoyl) transferase (EC 2.3.1.181). Genes: NDAI0G02150 (NDAI_0G02150, G0WDX9)
  octanoyl-[ACP] + L-lysyl-[protein] = N(6)-octanoyl-L-lysyl-[protein] + holo-[ACP] + H(+) [RHEA:17665]
Step 2 of 2: lipoyl synthase (EC 2.8.1.8). Genes: NDAI0E01640 (NDAI_0E01640, G0WB60)
  [[Fe-S] cluster scaffold protein carrying a second [4Fe-4S](2+) cluster] + N(6)-octanoyl-L-lysyl-[protein] + 2 oxidized [2Fe-2S]-[ferredoxin] + 2 S-adenosyl-L-methionine + 4 H(+) = [[Fe-S] cluster scaffold protein] + N(6)-[(R)-dihydrolipoyl]-L-lysyl-[protein] + 4 Fe(3+) + 2 hydrogen sulfide + 2 5'-deoxyadenosine + 2 L-methionine + 2 reduced [2Fe-2S]-[ferredoxin] [RHEA:16585]
